Type V secretion system in Geminicoccaceae bacterium SCSIO 64248

Genome GCA_029814805.1 (Alphaproteobacteria); 1 of 4 orthologous groups present.

- TamB, Autotransporter translocation and assembly protein TamB (COG2911): P4R82_02985 (WGF88911.1, 1456 aa)
Not found in this genome: FhaC (COG2831), Hia (COG5295), EstA (COG5571)
